Organism: Aquilegia oxysepala
Source: MapMan bin assignment (PLAZA 5.0)

Genes assigned to this bin (1):
- Aqoxy7G03603

MapMan bin: Multi-process regulation > pyrophosphate homeostasis > proton-translocating pyrophosphatase (VHP1)
Identifier: 27.6.3
Parent bin: Multi-process regulation > pyrophosphate homeostasis
